Protein modification > phosphorylation > TKL protein kinase superfamily > RLCK-VIII receptor-like protein kinase families
Marchantia polymorpha, MapMan bin assignment (PLAZA 5.0)

Identifier: 18.4.1.38
Parent bin: Protein modification > phosphorylation > TKL protein kinase superfamily
Child terms with annotated genes: Protein modification > phosphorylation > TKL protein kinase superfamily > RLCK-VIII receptor-like protein kinase families > receptor-like protein kinase (RLCK-VIII) (1)

Protein modification > phosphorylation > TKL protein kinase superfamily > RLCK-VIII receptor-like protein kinase families > receptor-like protein kinase (RLCK-VIII) (1):
- Mapoly0051s0094
